Organism: Helianthus annuus
Source: MapMan bin assignment (PLAZA 5.0)

Genes assigned to this bin (3):
- HanXRQChr02g0049721
- HanXRQChr16g0521071
- HanXRQChr17g0533211

MapMan bin: Protein biosynthesis > ribosome biogenesis > large ribosomal subunit (LSU) > LSU processome > 60S ribosomal subunit cytoplasmic maturation > maturation factor (GDP1)
Identifier: 17.1.2.2.3.7
Parent bin: Protein biosynthesis > ribosome biogenesis > large ribosomal subunit (LSU) > LSU processome > 60S ribosomal subunit cytoplasmic maturation
